Organism: Rheinheimera pacifica. Proteins placed by automatic annotation (unreviewed entries).

Sub-pathway: L-histidine from 5-phospho-alpha-D-ribose 1-diphosphate
Step 1 of 9: ATP phosphoribosyltransferase (EC 2.4.2.17). Genes: hisG (SAMN05660691_01417, A0A1H6L3G0)
  1-(5-phospho-beta-D-ribosyl)-ATP + diphosphate = 5-phospho-alpha-D-ribose 1-diphosphate + ATP [RHEA:18473]
Step 3 of 9: phosphoribosyl-AMP cyclohydrolase (EC 3.5.4.19); phosphoribosyl-ATP diphosphatase (EC 3.6.1.31). Genes: hisI (SAMN05660691_01410, A0A1H6KS88)
  1-(5-phospho-beta-D-ribosyl)-5'-AMP + H2O = 1-(5-phospho-beta-D-ribosyl)-5-[(5-phospho-beta-D-ribosylamino)methylideneamino]imidazole-4-carboxamide [RHEA:20049]
  1-(5-phospho-beta-D-ribosyl)-ATP + H2O = 1-(5-phospho-beta-D-ribosyl)-5'-AMP + diphosphate + H(+) [RHEA:22828]
Step 4 of 9: 1-(5-phosphoribosyl)-5-[(5-phosphoribosylamino)methylideneamino]imidazole-4-carboxamide isomerase (EC 5.3.1.16). Genes: hisA (SAMN05660691_01412, A0A1H6L3A3)
  1-(5-phospho-beta-D-ribosyl)-5-[(5-phospho-beta-D-ribosylamino)methylideneamino]imidazole-4-carboxamide = 5-[(5-phospho-1-deoxy-D-ribulos-1-ylimino)methylamino]-1-(5-phospho-beta-D-ribosyl)imidazole-4-carboxamide [RHEA:15469]
Step 5 of 9: imidazole glycerol-phosphate synthase (EC 4.3.2.10). Genes: hisF (SAMN05660691_01411, A0A1H6KS96)
  5-[(5-phospho-1-deoxy-D-ribulos-1-ylimino)methylamino]-1-(5-phospho-beta-D-ribosyl)imidazole-4-carboxamide + L-glutamine = D-erythro-1-(imidazol-4-yl)glycerol 3-phosphate + 5-amino-1-(5-phospho-beta-D-ribosyl)imidazole-4-carboxamide + L-glutamate + H(+) [RHEA:24793]
Step 5 of 9: imidazole glycerol-phosphate synthase (EC 4.3.2.10); glutaminase (EC 3.5.1.2). Genes: hisH (SAMN05660691_01413, A0A1H6KXR9)
  5-[(5-phospho-1-deoxy-D-ribulos-1-ylimino)methylamino]-1-(5-phospho-beta-D-ribosyl)imidazole-4-carboxamide + L-glutamine = D-erythro-1-(imidazol-4-yl)glycerol 3-phosphate + 5-amino-1-(5-phospho-beta-D-ribosyl)imidazole-4-carboxamide + L-glutamate + H(+) [RHEA:24793]
  L-glutamine + H2O = L-glutamate + NH4(+) [RHEA:15889]
Step 6 of 9: imidazoleglycerol-phosphate dehydratase (EC 4.2.1.19); histidinol-phosphatase (EC 3.1.3.15). Genes: hisB (SAMN05660691_01414, A0A1H6L071)
  D-erythro-1-(imidazol-4-yl)glycerol 3-phosphate = 3-(imidazol-4-yl)-2-oxopropyl phosphate + H2O [RHEA:11040]
  L-histidinol phosphate + H2O = L-histidinol + phosphate [RHEA:14465]
Step 7 of 9: histidinol-phosphate transaminase (EC 2.6.1.9). Genes: hisC (SAMN05660691_01415, A0A1H6L090)
  L-histidinol phosphate + 2-oxoglutarate = 3-(imidazol-4-yl)-2-oxopropyl phosphate + L-glutamate [RHEA:23744]
Step 9 of 9: histidinol dehydrogenase (EC 1.1.1.23). Genes: hisD (SAMN05660691_01416, A0A1H6KSF3)
  L-histidinol + 2 NAD(+) + H2O = L-histidine + 2 NADH + 3 H(+) [RHEA:20641]

Pathway: L-histidine biosynthesis (amino-acid biosynthesis) in Rheinheimera pacifica.
